Cell Envelope Biosynthesis in Citromicrobium bathyomarinum JL354
Subsystem of EMBL GEMs Citromicrobium bathyomarinum JL354, a genome-scale metabolic model of Citromicrobium bathyomarinum JL354. It holds 116 reactions and 40 genes.
The model file names no subsystems; reactions are grouped by the subsystem or pathway that their identifiers have in BiGG, VMH, KEGG or MetaCyc, so a group may be only a fragment of its pathway.

1. 3-oxoacyl-[acyl-carrier-protein] reductase (n-C4:0) (3OAR40), EC 1.1.1.100
   Acetoacetyl-ACP + H+ + Nicotinamide adenine dinucleotide phosphate - reduced <=> (3R)-3-Hydroxyacyl-[acyl-carrier protein] + Nicotinamide adenine dinucleotide phosphate  (cytosol)
   Genes: phbB [WP_010233331_1] or budC [WP_010234164_1] or MMEL_RS0103965 [WP_010235072_1] or MMEL_RS0114945 [WP_010239704_1] or fabG [WP_010240038_1] or MMEL_RS0108415 [WP_029140427_1]

2. 3-hydroxyacyl-[acyl-carrier-protein] dehydratase (n-C4:0) (3HAD40), EC 4.2.1.58
   (3R)-3-Hydroxyacyl-[acyl-carrier protein] => But-2-enoyl-[acyl-carrier protein] + H2O  (cytosol)
   Genes: fabZ [WP_010239307_1]

3. Enoyl-[acyl-carrier-protein] reductase (NADH) (n-C4:0) (EAR40x), EC 2.3.1.-
   But-2-enoyl-[acyl-carrier protein] + H+ + Nicotinamide adenine dinucleotide - reduced => Butyryl-ACP (n-C4:0ACP) + Nicotinamide adenine dinucleotide  (cytosol)
   Genes: fabI [WP_010235607_1] or MMEL_RS0107650 [WP_010236736_1]

4. 3-oxoacyl-[acyl-carrier-protein] synthase (n-C6:0) (3OAS60), EC 2.3.1.86
   Butyryl-ACP (n-C4:0ACP) + H+ + Malonyl-[acyl-carrier protein] => 3-Oxohexanoyl-[acyl-carrier protein] + Acyl carrier protein + CO2  (cytosol)
   Genes: MMEL_RS0113995 [WP_010239286_1] or fabF [WP_010239368_1] or MMEL_RS0102475 [WP_029140246_1]

5. 3-oxoacyl-[acyl-carrier-protein] reductase (n-C6:0) (3OAR60), EC 2.3.1.86
   3-Oxohexanoyl-[acyl-carrier protein] + H+ + Nicotinamide adenine dinucleotide phosphate - reduced <=> (R)-3-Hydroxyhexanoyl-[acyl-carrier protein] + Nicotinamide adenine dinucleotide phosphate  (cytosol)
   Genes: phbB [WP_010233331_1] or budC [WP_010234164_1] or MMEL_RS0103965 [WP_010235072_1] or MMEL_RS0114945 [WP_010239704_1] or fabG [WP_010240038_1] or MMEL_RS0108415 [WP_029140427_1]

6. 3-hydroxyacyl-[acyl-carrier-protein] dehydratase (n-C6:0) (3HAD60), EC 4.2.1.59
   (R)-3-Hydroxyhexanoyl-[acyl-carrier protein] => H2O + Trans-Hex-2-enoyl-[acyl-carrier protein]  (cytosol)
   Genes: fabZ [WP_010239307_1]

7. Enoyl-[acyl-carrier-protein] reductase (NADH) (n-C6:0) (EAR60x), EC 2.3.1.-
   H+ + Nicotinamide adenine dinucleotide - reduced + Trans-Hex-2-enoyl-[acyl-carrier protein] => Hexanoyl-ACP (n-C6:0ACP) + Nicotinamide adenine dinucleotide  (cytosol)
   Genes: fabI [WP_010235607_1] or MMEL_RS0107650 [WP_010236736_1]

8. 3-oxoacyl-[acyl-carrier-protein] synthase (n-C8:0) (3OAS80), EC 2.3.1.86
   H+ + Hexanoyl-ACP (n-C6:0ACP) + Malonyl-[acyl-carrier protein] => 3-Oxooctanoyl-[acyl-carrier protein] + Acyl carrier protein + CO2  (cytosol)
   Genes: MMEL_RS0113995 [WP_010239286_1] or fabF [WP_010239368_1] or MMEL_RS0102475 [WP_029140246_1]

9. 3-oxoacyl-[acyl-carrier-protein] reductase (n-C8:0) (3OAR80), EC 2.3.1.86
   3-Oxooctanoyl-[acyl-carrier protein] + H+ + Nicotinamide adenine dinucleotide phosphate - reduced <=> (R)-3-Hydroxyoctanoyl-[acyl-carrier protein] + Nicotinamide adenine dinucleotide phosphate  (cytosol)
   Genes: phbB [WP_010233331_1] or budC [WP_010234164_1] or MMEL_RS0103965 [WP_010235072_1] or MMEL_RS0114945 [WP_010239704_1] or fabG [WP_010240038_1] or MMEL_RS0108415 [WP_029140427_1]

10. 3-hydroxyacyl-[acyl-carrier-protein] dehydratase (n-C8:0) (3HAD80), EC 4.2.1.59
   (R)-3-Hydroxyoctanoyl-[acyl-carrier protein] => H2O + Trans-Oct-2-enoyl-[acyl-carrier protein]  (cytosol)
   Genes: fabZ [WP_010239307_1]

11. Enoyl-[acyl-carrier-protein] reductase (NADH) (n-C8:0) (EAR80x), EC 2.3.1.-
   H+ + Nicotinamide adenine dinucleotide - reduced + Trans-Oct-2-enoyl-[acyl-carrier protein] => Nicotinamide adenine dinucleotide + Octanoyl-ACP (n-C8:0ACP)  (cytosol)
   Genes: fabI [WP_010235607_1] or MMEL_RS0107650 [WP_010236736_1]

12. 3-oxoacyl-[acyl-carrier-protein] synthase (n-C10:0) (3OAS100), EC 2.3.1.86
   H+ + Malonyl-[acyl-carrier protein] + Octanoyl-ACP (n-C8:0ACP) => 3-Oxodecanoyl-[acyl-carrier protein] + Acyl carrier protein + CO2  (cytosol)
   Genes: MMEL_RS0113995 [WP_010239286_1] or fabF [WP_010239368_1] or MMEL_RS0102475 [WP_029140246_1]

13. 3-oxoacyl-[acyl-carrier-protein] reductase (n-C10:0) (3OAR100), EC 2.3.1.86
   3-Oxodecanoyl-[acyl-carrier protein] + H+ + Nicotinamide adenine dinucleotide phosphate - reduced <=> (R)-3-Hydroxydecanoyl-[acyl-carrier protein] + Nicotinamide adenine dinucleotide phosphate  (cytosol)
   Genes: phbB [WP_010233331_1] or budC [WP_010234164_1] or MMEL_RS0103965 [WP_010235072_1] or MMEL_RS0114945 [WP_010239704_1] or fabG [WP_010240038_1] or MMEL_RS0108415 [WP_029140427_1]

14. 3-hydroxyacyl-[acyl-carrier-protein] dehydratase (n-C10:0) (3HAD100), EC 4.2.1.59
   (R)-3-Hydroxydecanoyl-[acyl-carrier protein] => H2O + Trans-Dec-2-enoyl-[acyl-carrier protein]  (cytosol)
   Genes: fabZ [WP_010239307_1]

15. Enoyl-[acyl-carrier-protein] reductase (NADH) (n-C10:0) (EAR100x), EC 2.3.1.-
   H+ + Nicotinamide adenine dinucleotide - reduced + Trans-Dec-2-enoyl-[acyl-carrier protein] => Decanoyl-ACP (n-C10:0ACP) + Nicotinamide adenine dinucleotide  (cytosol)
   Genes: fabI [WP_010235607_1] or MMEL_RS0107650 [WP_010236736_1]

16. 3-oxoacyl-[acyl-carrier-protein] synthase (n-C12:0) (3OAS120), EC 2.3.1.86
   Decanoyl-ACP (n-C10:0ACP) + H+ + Malonyl-[acyl-carrier protein] => 3-Oxododecanoyl-[acyl-carrier protein] + Acyl carrier protein + CO2  (cytosol)
   Genes: MMEL_RS0113995 [WP_010239286_1] or fabF [WP_010239368_1] or MMEL_RS0102475 [WP_029140246_1]

17. 3-oxoacyl-[acyl-carrier-protein] reductase (n-C12:0) (3OAR120), EC 2.3.1.86
   3-Oxododecanoyl-[acyl-carrier protein] + H+ + Nicotinamide adenine dinucleotide phosphate - reduced <=> (R)-3-Hydroxydodecanoyl-[acyl-carrier protein] + Nicotinamide adenine dinucleotide phosphate  (cytosol)
   Genes: phbB [WP_010233331_1] or budC [WP_010234164_1] or MMEL_RS0103965 [WP_010235072_1] or MMEL_RS0114945 [WP_010239704_1] or fabG [WP_010240038_1] or MMEL_RS0108415 [WP_029140427_1]

18. 3-hydroxyacyl-[acyl-carrier-protein] dehydratase (n-C12:0) (3HAD120), EC 4.2.1.59
   (R)-3-Hydroxydodecanoyl-[acyl-carrier protein] => H2O + Trans-Dodec-2-enoyl-[acyl-carrier protein]  (cytosol)
   Genes: fabZ [WP_010239307_1]

19. Enoyl-[acyl-carrier-protein] reductase (NADH) (n-C12:0) (EAR120x), EC 2.3.1.-
   H+ + Nicotinamide adenine dinucleotide - reduced + Trans-Dodec-2-enoyl-[acyl-carrier protein] => Dodecanoyl-ACP (n-C12:0ACP) + Nicotinamide adenine dinucleotide  (cytosol)
   Genes: fabI [WP_010235607_1] or MMEL_RS0107650 [WP_010236736_1]

20. 3-oxoacyl-[acyl-carrier-protein] synthase (n-C14:0) (3OAS140), EC 2.3.1.86
   Dodecanoyl-ACP (n-C12:0ACP) + H+ + Malonyl-[acyl-carrier protein] => 3-Oxotetradecanoyl-[acyl-carrier protein] + Acyl carrier protein + CO2  (cytosol)
   Genes: MMEL_RS0113995 [WP_010239286_1] or fabF [WP_010239368_1] or MMEL_RS0102475 [WP_029140246_1]

21. 3-oxoacyl-[acyl-carrier-protein] reductase (n-C14:0) (3OAR140), EC 2.3.1.86
   3-Oxotetradecanoyl-[acyl-carrier protein] + H+ + Nicotinamide adenine dinucleotide phosphate - reduced <=> (R)-3-Hydroxytetradecanoyl-[acyl-carrier protein] + Nicotinamide adenine dinucleotide phosphate  (cytosol)
   Genes: phbB [WP_010233331_1] or budC [WP_010234164_1] or MMEL_RS0103965 [WP_010235072_1] or MMEL_RS0114945 [WP_010239704_1] or fabG [WP_010240038_1] or MMEL_RS0108415 [WP_029140427_1]

22. 3-hydroxyacyl-[acyl-carrier-protein] dehydratase (n-C14:0) (3HAD140), EC 4.2.1.59
   (R)-3-Hydroxytetradecanoyl-[acyl-carrier protein] => H2O + Trans-Tetradec-2-enoyl-[acyl-carrier protein]  (cytosol)
   Genes: fabZ [WP_010239307_1]

23. Enoyl-[acyl-carrier-protein] reductase (NADH) (n-C14:0) (EAR140x), EC 2.3.1.-
   H+ + Nicotinamide adenine dinucleotide - reduced + Trans-Tetradec-2-enoyl-[acyl-carrier protein] => Myristoyl-ACP (n-C14:0ACP) + Nicotinamide adenine dinucleotide  (cytosol)
   Genes: fabI [WP_010235607_1] or MMEL_RS0107650 [WP_010236736_1]

24. 3-oxoacyl-[acyl-carrier-protein] synthase (n-C16:0) (3OAS160), EC 2.3.1.86
   H+ + Malonyl-[acyl-carrier protein] + Myristoyl-ACP (n-C14:0ACP) => 3-Oxohexadecanoyl-[acyl-carrier protein] + Acyl carrier protein + CO2  (cytosol)
   Genes: MMEL_RS0113995 [WP_010239286_1] or fabF [WP_010239368_1] or MMEL_RS0102475 [WP_029140246_1]

25. 3-oxoacyl-[acyl-carrier-protein] reductase (n-C16:0) (3OAR160), EC 2.3.1.86
   3-Oxohexadecanoyl-[acyl-carrier protein] + H+ + Nicotinamide adenine dinucleotide phosphate - reduced <=> R-3-hydroxypalmitoyl-[acyl-carrier protein] + Nicotinamide adenine dinucleotide phosphate  (cytosol)
   Genes: phbB [WP_010233331_1] or budC [WP_010234164_1] or MMEL_RS0103965 [WP_010235072_1] or MMEL_RS0114945 [WP_010239704_1] or fabG [WP_010240038_1] or MMEL_RS0108415 [WP_029140427_1]

26. 3-hydroxyacyl-[acyl-carrier-protein] dehydratase (n-C16:0) (3HAD160), EC 4.2.1.59
   R-3-hydroxypalmitoyl-[acyl-carrier protein] => H2O + Trans-Hexadec-2-enoyl-[acyl-carrier protein]  (cytosol)
   Genes: fabZ [WP_010239307_1]

27. Enoyl-[acyl-carrier-protein] reductase (NADH) (n-C16:0) (EAR160x), EC 1.3.1.9
   H+ + Nicotinamide adenine dinucleotide - reduced + Trans-Hexadec-2-enoyl-[acyl-carrier protein] => Nicotinamide adenine dinucleotide + Palmitoyl-ACP (n-C16:0ACP)  (cytosol)
   Genes: fabI [WP_010235607_1] or MMEL_RS0107650 [WP_010236736_1]

28. 3-oxoacyl-[acyl-carrier-protein] synthase (n-C18:0) (3OAS180), EC 2.3.1.41
   H+ + Malonyl-[acyl-carrier protein] + Palmitoyl-ACP (n-C16:0ACP) => 3-Oxooctadecanoyl-[acyl-carrier protein] + Acyl carrier protein + CO2  (cytosol)
   Genes: MMEL_RS0113995 [WP_010239286_1] or fabF [WP_010239368_1] or MMEL_RS0102475 [WP_029140246_1]

29. 3-oxoacyl-[acyl-carrier-protein] reductase (n-C18:0) (3OAR180), EC 1.1.1.100
   3-Oxooctadecanoyl-[acyl-carrier protein] + H+ + Nicotinamide adenine dinucleotide phosphate - reduced <=> (R)-3-Hydroxyoctadecanoyl-[acyl-carrier protein] + Nicotinamide adenine dinucleotide phosphate  (cytosol)
   Genes: phbB [WP_010233331_1] or budC [WP_010234164_1] or MMEL_RS0103965 [WP_010235072_1] or MMEL_RS0114945 [WP_010239704_1] or fabG [WP_010240038_1] or MMEL_RS0108415 [WP_029140427_1]

30. 3-hydroxyacyl-[acyl-carrier-protein] dehydratase (n-C18:0) (3HAD180), EC 4.2.1.61
   (R)-3-Hydroxyoctadecanoyl-[acyl-carrier protein] => H2O + Trans-octadec-2-enoyl-[acyl-carrier protein]  (cytosol)
   Genes: fabZ [WP_010239307_1]

31. Enoyl-[acyl-carrier-protein] reductase (NADH) (n-C18:0) (EAR180x), EC 1.3.1.9
   H+ + Nicotinamide adenine dinucleotide - reduced + Trans-octadec-2-enoyl-[acyl-carrier protein] => Nicotinamide adenine dinucleotide + Octadecanoyl-ACP (n-C18:0ACP)  (cytosol)
   Genes: fabI [WP_010235607_1] or MMEL_RS0107650 [WP_010236736_1]

32. Enoyl-[acyl-carrier-protein] reductase (NADPH) (n-C18:0) (EAR180y), EC 1.3.1.10
   H+ + Nicotinamide adenine dinucleotide phosphate - reduced + Trans-octadec-2-enoyl-[acyl-carrier protein] => Nicotinamide adenine dinucleotide phosphate + Octadecanoyl-ACP (n-C18:0ACP)  (cytosol)
   Genes: fabI [WP_010235607_1]

33. Acyl-[acyl-carrier-protein] synthetase (n-C14:0) (AACPS1), EC 6.2.1.20
   Acyl carrier protein + ATP + Tetradecanoate (n-C14:0) => AMP + Myristoyl-ACP (n-C14:0ACP) + Diphosphate  (cytosol)
   Genes: MMEL_RS0114195 [WP_029140599_1]

34. Acyl-[acyl-carrier-protein] synthetase  (n-C14:1) (AACPS2), EC 6.2.1.20
   Acyl carrier protein + ATP + Tetradecenoate (n-C14:1) => AMP + Diphosphate + Cis-tetradec-7-enoyl-[acyl-carrier protein] (n-C14:1)  (cytosol)
   Genes: MMEL_RS0114195 [WP_029140599_1]

35. 3-oxoacyl-[acyl-carrier-protein] synthase (n-C16:1) (3OAS161), EC 2.3.1.41
   H+ + Malonyl-[acyl-carrier protein] + Cis-tetradec-7-enoyl-[acyl-carrier protein] (n-C14:1) => 3-oxo-cis-palm-9-eoyl-[acyl-carrier protein] + Acyl carrier protein + CO2  (cytosol)
   Genes: MMEL_RS0113995 [WP_010239286_1] or fabF [WP_010239368_1] or MMEL_RS0102475 [WP_029140246_1]

36. 3-oxoacyl-[acyl-carrier-protein] reductase (n-C16:1) (3OAR161), EC 1.1.1.100
   3-oxo-cis-palm-9-eoyl-[acyl-carrier protein] + H+ + Nicotinamide adenine dinucleotide phosphate - reduced => (R)-3-hydroxy-cis-palm-9-eoyl-[acyl-carrier protein] + Nicotinamide adenine dinucleotide phosphate  (cytosol)
   Genes: phbB [WP_010233331_1] or budC [WP_010234164_1] or MMEL_RS0103965 [WP_010235072_1] or MMEL_RS0114945 [WP_010239704_1] or fabG [WP_010240038_1] or MMEL_RS0108415 [WP_029140427_1]

37. 3-hydroxyacyl-[acyl-carrier-protein] dehydratase (n-C16:1) (3HAD161), EC 4.2.1.61
   (R)-3-hydroxy-cis-palm-9-eoyl-[acyl-carrier protein] => H2O + Trans-3-cis-9-palmitoleoyl-[acyl-carrier protein]  (cytosol)
   Genes: fabZ [WP_010239307_1]

38. Enoyl-[acyl-carrier-protein] reductase (NADH) (n-C16:1) (EAR161x), EC 1.3.1.9
   H+ + Nicotinamide adenine dinucleotide - reduced + Trans-3-cis-9-palmitoleoyl-[acyl-carrier protein] => Cis-hexadec-9-enoyl-[acyl-carrier protein] (n-C16:1) + Nicotinamide adenine dinucleotide  (cytosol)
   Genes: fabI [WP_010235607_1] or MMEL_RS0107650 [WP_010236736_1]

39. 3-oxoacyl-[acyl-carrier-protein] synthase (n-C18:1) (3OAS181), EC 2.3.1.179
   H+ + Cis-hexadec-9-enoyl-[acyl-carrier protein] (n-C16:1) + Malonyl-[acyl-carrier protein] => 3-oxo-cis-vacc-11-enoyl-[acyl-carrier protein] + Acyl carrier protein + CO2  (cytosol)
   Genes: MMEL_RS0113995 [WP_010239286_1] or fabF [WP_010239368_1] or MMEL_RS0102475 [WP_029140246_1]

40. 3-oxoacyl-[acyl-carrier-protein] reductase (n-C18:1) (3OAR181), EC 1.1.1.100
   3-oxo-cis-vacc-11-enoyl-[acyl-carrier protein] + H+ + Nicotinamide adenine dinucleotide phosphate - reduced => (R)-3-hydroxy-cis-vacc-11-enoyl-[acyl-carrier protein] + Nicotinamide adenine dinucleotide phosphate  (cytosol)
   Genes: phbB [WP_010233331_1] or budC [WP_010234164_1] or MMEL_RS0103965 [WP_010235072_1] or MMEL_RS0114945 [WP_010239704_1] or fabG [WP_010240038_1] or MMEL_RS0108415 [WP_029140427_1]

41. 3-hydroxyacyl-[acyl-carrier-protein] dehydratase (n-C18:1) (3HAD181), EC 4.2.1.61
   (R)-3-hydroxy-cis-vacc-11-enoyl-[acyl-carrier protein] => H2O + Trans-3-cis-11-vacceoyl-[acyl-carrier protein]  (cytosol)
   Genes: fabZ [WP_010239307_1]

42. Enoyl-[acyl-carrier-protein] reductase (NADH) (n-C18:1) (EAR181x), EC 1.3.1.9
   H+ + Nicotinamide adenine dinucleotide - reduced + Trans-3-cis-11-vacceoyl-[acyl-carrier protein] => Nicotinamide adenine dinucleotide + Cis-octadec-11-enoyl-[acyl-carrier protein] (n-C18:1)  (cytosol)
   Genes: fabI [WP_010235607_1] or MMEL_RS0107650 [WP_010236736_1]

43. Enoyl-[acyl-carrier-protein] reductase (NADPH) (n-C18:1) (EAR181y), EC 1.3.1.10
   H+ + Nicotinamide adenine dinucleotide phosphate - reduced + Trans-3-cis-11-vacceoyl-[acyl-carrier protein] => Nicotinamide adenine dinucleotide phosphate + Cis-octadec-11-enoyl-[acyl-carrier protein] (n-C18:1)  (cytosol)
   Genes: fabI [WP_010235607_1]

44. Acyl-[acyl-carrier-protein] synthetase  (n-C16:0) (AACPS3), EC 6.2.1.20
   Acyl carrier protein + ATP + Hexadecanoate (n-C16:0) => AMP + Palmitoyl-ACP (n-C16:0ACP) + Diphosphate  (cytosol)
   Genes: MMEL_RS0114195 [WP_029140599_1]

45. Acyl-[acyl-carrier-protein] synthetase  (n-C16:1) (AACPS4)
   Acyl carrier protein + ATP + Hexadecenoate (n-C16:1) => AMP + Cis-hexadec-9-enoyl-[acyl-carrier protein] (n-C16:1) + Diphosphate  (cytosol)
   Genes: MMEL_RS0114195 [WP_029140599_1]

46. Acyl-[acyl-carrier-protein] synthetase  (n-C18:1) (AACPS5)
   Acyl carrier protein + ATP + Octadecenoate (n-C18:1) => AMP + Cis-octadec-11-enoyl-[acyl-carrier protein] (n-C18:1) + Diphosphate  (cytosol)
   Genes: MMEL_RS0114195 [WP_029140599_1]

47. Acyl-[acyl-carrier-protein] synthetase  (n-C18:0) (AACPS6), EC 6.2.1.20
   Acyl carrier protein + ATP + Octadecanoate (n-C18:0) => AMP + Octadecanoyl-ACP (n-C18:0ACP) + Diphosphate  (cytosol)
   Genes: MMEL_RS0114195 [WP_029140599_1]

48. Acyl-[acyl-carrier-protein] synthetase  (n-C12:0) (AACPS7), EC 6.2.1.
   Acyl carrier protein + ATP + Dodecanoate (n-C12:0) => AMP + Dodecanoyl-ACP (n-C12:0ACP) + Diphosphate  (cytosol)
   Genes: MMEL_RS0114195 [WP_029140599_1]

49. Acyl-[acyl-carrier-protein] synthetase  (n-C10:0) (AACPS8), EC 6.2.1.20
   Acyl carrier protein + ATP + Decanoate (n-C10:0) => AMP + Decanoyl-ACP (n-C10:0ACP) + Diphosphate  (cytosol)
   Genes: MMEL_RS0114195 [WP_029140599_1]

50. Acyl-[acyl-carrier-protein] synthetase  (n-C8:0) (AACPS9), EC 6.2.1.
   Acyl carrier protein + ATP + Octanoate (n-C8:0) => AMP + Octanoyl-ACP (n-C8:0ACP) + Diphosphate  (cytosol)
   Genes: MMEL_RS0114195 [WP_029140599_1]

51. Enoyl-[acyl-carrier-protein] reductase (NADPH) (n-C16:1) (EAR161y), EC 1.3.1.10
   H+ + Nicotinamide adenine dinucleotide phosphate - reduced + Trans-3-cis-9-palmitoleoyl-[acyl-carrier protein] => Cis-hexadec-9-enoyl-[acyl-carrier protein] (n-C16:1) + Nicotinamide adenine dinucleotide phosphate  (cytosol)
   Genes: fabI [WP_010235607_1]

52. Enoyl-[acyl-carrier-protein] reductase (NADPH) (n-C16:0) (EAR160y), EC 1.3.1.10
   H+ + Nicotinamide adenine dinucleotide phosphate - reduced + Trans-Hexadec-2-enoyl-[acyl-carrier protein] => Nicotinamide adenine dinucleotide phosphate + Palmitoyl-ACP (n-C16:0ACP)  (cytosol)
   Genes: fabI [WP_010235607_1]

53. Enoyl-[acyl-carrier-protein] reductase (NADPH) (n-C14:0) (EAR140y), EC 2.3.1.86
   H+ + Nicotinamide adenine dinucleotide phosphate - reduced + Trans-Tetradec-2-enoyl-[acyl-carrier protein] => Myristoyl-ACP (n-C14:0ACP) + Nicotinamide adenine dinucleotide phosphate  (cytosol)
   Genes: fabI [WP_010235607_1]

54. Enoyl-[acyl-carrier-protein] reductase (NADPH) (n-C12:0) (EAR120y), EC 2.3.1.86
   H+ + Nicotinamide adenine dinucleotide phosphate - reduced + Trans-Dodec-2-enoyl-[acyl-carrier protein] => Dodecanoyl-ACP (n-C12:0ACP) + Nicotinamide adenine dinucleotide phosphate  (cytosol)
   Genes: fabI [WP_010235607_1]

55. Enoyl-[acyl-carrier-protein] reductase (NADPH) (n-C10:0) (EAR100y), EC 2.3.1.86
   H+ + Nicotinamide adenine dinucleotide phosphate - reduced + Trans-Dec-2-enoyl-[acyl-carrier protein] => Decanoyl-ACP (n-C10:0ACP) + Nicotinamide adenine dinucleotide phosphate  (cytosol)
   Genes: fabI [WP_010235607_1]

56. Trans-2-decenoyl-ACP isomerase (T2DECAI)
   Trans-Dec-2-enoyl-[acyl-carrier protein] <=> Cis-dec-3-enoyl-[acyl-carrier protein] (n-C10:1)  (cytosol)
   Genes: fabZ [WP_010239307_1]

57. 3-oxoacyl-[acyl-carrier-protein] synthase (n-C12:1) (3OAS121), EC 2.3.1.41
   Cis-dec-3-enoyl-[acyl-carrier protein] (n-C10:1) + H+ + Malonyl-[acyl-carrier protein] => 3-oxo-cis-dodec-5-enoyl-[acyl-carrier protein] + Acyl carrier protein + CO2  (cytosol)
   Genes: MMEL_RS0113995 [WP_010239286_1] or fabF [WP_010239368_1] or MMEL_RS0102475 [WP_029140246_1]

58. 3-oxoacyl-[acyl-carrier-protein] reductase (n-C12:1) (3OAR121), EC 1.1.1.100
   3-oxo-cis-dodec-5-enoyl-[acyl-carrier protein] + H+ + Nicotinamide adenine dinucleotide phosphate - reduced => (R)-3-hydroxy-cis-dodec-5-enoyl-[acyl-carrier protein] + Nicotinamide adenine dinucleotide phosphate  (cytosol)
   Genes: phbB [WP_010233331_1] or budC [WP_010234164_1] or MMEL_RS0103965 [WP_010235072_1] or MMEL_RS0114945 [WP_010239704_1] or fabG [WP_010240038_1] or MMEL_RS0108415 [WP_029140427_1]

59. 3-hydroxyacyl-[acyl-carrier-protein] dehydratase (n-C12:1) (3HAD121), EC 4.2.1.61
   (R)-3-hydroxy-cis-dodec-5-enoyl-[acyl-carrier protein] => H2O + Trans-3-cis-5-dodecenoyl-[acyl-carrier protein]  (cytosol)
   Genes: fabZ [WP_010239307_1]

60. Enoyl-[acyl-carrier-protein] reductase (NADH) (n-C12:1) (EAR121x), EC 1.3.1.9
   H+ + Nicotinamide adenine dinucleotide - reduced + Trans-3-cis-5-dodecenoyl-[acyl-carrier protein] => Cis-dodec-5-enoyl-[acyl-carrier protein] (n-C12:1) + Nicotinamide adenine dinucleotide  (cytosol)
   Genes: fabI [WP_010235607_1] or MMEL_RS0107650 [WP_010236736_1]

61. 3-oxoacyl-[acyl-carrier-protein] synthase (n-C14:1) (3OAS141), EC 2.3.1.41
   Cis-dodec-5-enoyl-[acyl-carrier protein] (n-C12:1) + H+ + Malonyl-[acyl-carrier protein] => 3-oxo-cis-myristol-7-eoyl-[acyl-carrier protein] + Acyl carrier protein + CO2  (cytosol)
   Genes: MMEL_RS0113995 [WP_010239286_1] or fabF [WP_010239368_1] or MMEL_RS0102475 [WP_029140246_1]

62. 3-oxoacyl-[acyl-carrier-protein] reductase (n-C14:1) (3OAR141), EC 1.1.1.100
   3-oxo-cis-myristol-7-eoyl-[acyl-carrier protein] + H+ + Nicotinamide adenine dinucleotide phosphate - reduced => (R)-3-hydroxy-cis-myristol-7-eoyl-[acyl-carrier protein] + Nicotinamide adenine dinucleotide phosphate  (cytosol)
   Genes: phbB [WP_010233331_1] or budC [WP_010234164_1] or MMEL_RS0103965 [WP_010235072_1] or MMEL_RS0114945 [WP_010239704_1] or fabG [WP_010240038_1] or MMEL_RS0108415 [WP_029140427_1]

63. 3-hydroxyacyl-[acyl-carrier-protein] dehydratase (n-C14:1) (3HAD141), EC 4.2.1.61
   (R)-3-hydroxy-cis-myristol-7-eoyl-[acyl-carrier protein] => H2O + Trans-3-cis-7-myristoleoyl-[acyl-carrier protein]  (cytosol)
   Genes: fabZ [WP_010239307_1]

64. Enoyl-[acyl-carrier-protein] reductase (NADH) (n-C14:1) (EAR141x), EC 1.3.1.9
   H+ + Nicotinamide adenine dinucleotide - reduced + Trans-3-cis-7-myristoleoyl-[acyl-carrier protein] => Nicotinamide adenine dinucleotide + Cis-tetradec-7-enoyl-[acyl-carrier protein] (n-C14:1)  (cytosol)
   Genes: fabI [WP_010235607_1] or MMEL_RS0107650 [WP_010236736_1]

65. Enoyl-[acyl-carrier-protein] reductase (NADPH) (n-C14:1) (EAR141y), EC 1.3.1.10
   H+ + Nicotinamide adenine dinucleotide phosphate - reduced + Trans-3-cis-7-myristoleoyl-[acyl-carrier protein] => Nicotinamide adenine dinucleotide phosphate + Cis-tetradec-7-enoyl-[acyl-carrier protein] (n-C14:1)  (cytosol)
   Genes: fabI [WP_010235607_1]

66. Enoyl-[acyl-carrier-protein] reductase (NADPH) (n-C12:1) (EAR121y), EC 1.3.1.10
   H+ + Nicotinamide adenine dinucleotide phosphate - reduced + Trans-3-cis-5-dodecenoyl-[acyl-carrier protein] => Cis-dodec-5-enoyl-[acyl-carrier protein] (n-C12:1) + Nicotinamide adenine dinucleotide phosphate  (cytosol)
   Genes: fabI [WP_010235607_1]

67. Enoyl-[acyl-carrier-protein] reductase (NADPH) (n-C8:0) (EAR80y), EC 2.3.1.86
   H+ + Nicotinamide adenine dinucleotide phosphate - reduced + Trans-Oct-2-enoyl-[acyl-carrier protein] => Nicotinamide adenine dinucleotide phosphate + Octanoyl-ACP (n-C8:0ACP)  (cytosol)
   Genes: fabI [WP_010235607_1]

68. Enoyl-[acyl-carrier-protein] reductase (NADPH) (n-C6:0) (EAR60y), EC 2.3.1.86
   H+ + Nicotinamide adenine dinucleotide phosphate - reduced + Trans-Hex-2-enoyl-[acyl-carrier protein] => Hexanoyl-ACP (n-C6:0ACP) + Nicotinamide adenine dinucleotide phosphate  (cytosol)
   Genes: fabI [WP_010235607_1]

69. Enoyl-[acyl-carrier-protein] reductase (NADPH) (n-C4:0) (EAR40y), EC 2.3.1.86
   But-2-enoyl-[acyl-carrier protein] + H+ + Nicotinamide adenine dinucleotide phosphate - reduced => Butyryl-ACP (n-C4:0ACP) + Nicotinamide adenine dinucleotide phosphate  (cytosol)
   Genes: fabI [WP_010235607_1]

70. D-alanine-D-alanine ligase (reversible) (ALAALAr), EC 6.3.2.4
   2 D-Alanine + ATP <=> ADP + D-Alanyl-D-alanine + H+ + Phosphate  (cytosol)
   Genes: MMEL_RS0112835 [WP_010238841_1]

71. UDP-N-acetylmuramoyl-L-alanyl-D-glutamyl-meso-2,6-diaminopimeloyl-D-alanyl-D-alanine synthetase (UGMDDS), EC 6.3.2.10
   D-Alanyl-D-alanine + ATP + UDP-N-acetylmuramoyl-L-alanyl-D-gamma-glutamyl-meso-2,6-diaminopimelate => ADP + H+ + Phosphate + UDP-N-acetylmuramoyl-L-alanyl-D-glutamyl-meso-2,6-diaminopimeloyl-D-alanyl-D-alanine  (cytosol)
   Genes: MMEL_RS0112875 [WP_010238859_1]

72. Phospho-N-acetylmuramoyl-pentapeptide-transferase (meso-2,6-diaminopimelate) (PAPPT3), EC 2.7.8.13
   Undecaprenyl phosphate + UDP-N-acetylmuramoyl-L-alanyl-D-glutamyl-meso-2,6-diaminopimeloyl-D-alanyl-D-alanine => Undecaprenyl-diphospho-N-acetylmuramoyl-L-alanyl-D-glutamyl-meso-2,6-diaminopimeloyl-D-alanyl-D-alanine + UMP  (cytosol)
   Genes: mraY [WP_010238857_1]

73. UDP-N-acetylglucosamine-N-acetylmuramyl-(pentapeptide)pyrophosphoryl-undecaprenol N-acetylglucosamine transferase (UAGPT3), EC 2.4.1.227
   UDP-N-acetyl-D-glucosamine + Undecaprenyl-diphospho-N-acetylmuramoyl-L-alanyl-D-glutamyl-meso-2,6-diaminopimeloyl-D-alanyl-D-alanine => H+ + Undecaprenyl-diphospho-N-acetylmuramoyl-(N-acetylglucosamine)-L-ala-D-glu-meso-2,6-diaminopimeloyl-D-ala-D-ala + UDP  (cytosol)
   Genes: murG [WP_010238849_1]

74. Ethanolamine ammonia-lyase (ETHAAL), EC 4.3.1.7
   Ethanolamine => Acetaldehyde + Ammonium  (cytosol)

75. Fatty-acid-CoA ligase (decanoate transport via vectoral Co-A coupling) (FACOAL100t2pp)
   ATP [cytosol] + Coenzyme A [cytosol] + Decanoate (n-C10:0) [periplasm] + H+ [periplasm] => AMP [cytosol] + Decanoyl-CoA (n-C10:0CoA) [cytosol] + H+ [cytosol] + Diphosphate [cytosol]
   Genes: MMEL_RS0103990 [WP_010235081_1] or MMEL_RS17050 [WP_010237422_1] or MMEL_RS0114375 [WP_010239452_1] or MMEL_RS0107835 [WP_040378867_1]

76. Fatty-acid-CoA thioesterase (decanoate) (FACOAE100), EC 3.1.2.2
   Decanoyl-CoA (n-C10:0CoA) + H2O => Coenzyme A + Decanoate (n-C10:0) + H+  (cytosol)
   Genes: MMEL_RS0112105 [WP_010238558_1]

77. Fatty-acid-CoA ligase (dodecanoate transport via vectoral Co-A coupling) (FACOAL120t2pp)
   ATP [cytosol] + Coenzyme A [cytosol] + Dodecanoate (n-C12:0) [periplasm] + H+ [periplasm] => AMP [cytosol] + Dodecanoyl-CoA (n-C12:0CoA) [cytosol] + H+ [cytosol] + Diphosphate [cytosol]
   Genes: MMEL_RS0103990 [WP_010235081_1] or MMEL_RS17050 [WP_010237422_1] or MMEL_RS0114375 [WP_010239452_1] or MMEL_RS0107835 [WP_040378867_1]

78. Fatty-acid-CoA thioesterase (dodecanoate) (FACOAE120), EC 3.1.2.2
   Dodecanoyl-CoA (n-C12:0CoA) + H2O => Coenzyme A + Dodecanoate (n-C12:0) + H+  (cytosol)
   Genes: MMEL_RS0112105 [WP_010238558_1]

79. Fatty-acid-CoA ligase (tetradecanoate transport via vectoral Co-A coupling) (FACOAL140t2pp)
   ATP [cytosol] + Coenzyme A [cytosol] + H+ [periplasm] + Tetradecanoate (n-C14:0) [periplasm] => AMP [cytosol] + H+ [cytosol] + Diphosphate [cytosol] + Tetradecanoyl-CoA (n-C14:0CoA) [cytosol]
   Genes: MMEL_RS0103990 [WP_010235081_1] or MMEL_RS17050 [WP_010237422_1] or MMEL_RS0114375 [WP_010239452_1] or MMEL_RS0107835 [WP_040378867_1]

80. Fatty-acid-CoA thioesterase (tetradecanoate) (FACOAE140), EC 3.1.2.2
   H2O + Tetradecanoyl-CoA (n-C14:0CoA) => Coenzyme A + H+ + Tetradecanoate (n-C14:0)  (cytosol)
   Genes: MMEL_RS0112105 [WP_010238558_1]

81. Fatty-acid-CoA ligase (tetradecenoate transport via vectoral Co-A coupling) (FACOAL141t2pp)
   ATP [cytosol] + Coenzyme A [cytosol] + H+ [periplasm] + Tetradecenoate (n-C14:1) [periplasm] => AMP [cytosol] + H+ [cytosol] + Diphosphate [cytosol] + Tetradecenoyl-CoA (n-C14:1CoA) [cytosol]
   Genes: MMEL_RS0103990 [WP_010235081_1] or MMEL_RS17050 [WP_010237422_1] or MMEL_RS0114375 [WP_010239452_1] or MMEL_RS0107835 [WP_040378867_1]

82. Fatty-acid-CoA thioesterase (tetradecenoate) (FACOAE141)
   H2O + Tetradecenoyl-CoA (n-C14:1CoA) => Coenzyme A + H+ + Tetradecenoate (n-C14:1)  (cytosol)
   Genes: MMEL_RS0112105 [WP_010238558_1]

83. Fatty-acid-CoA ligase (hexadecanoate transport via vectoral Co-A coupling) (FACOAL160t2pp)
   ATP [cytosol] + Coenzyme A [cytosol] + H+ [periplasm] + Hexadecanoate (n-C16:0) [periplasm] => AMP [cytosol] + H+ [cytosol] + Palmitoyl-CoA (n-C16:0CoA) [cytosol] + Diphosphate [cytosol]
   Genes: MMEL_RS0103990 [WP_010235081_1] or MMEL_RS17050 [WP_010237422_1] or MMEL_RS0114375 [WP_010239452_1] or MMEL_RS0107835 [WP_040378867_1]

84. Fatty-acid-CoA thioesterase (hexadecanoate) (FACOAE160), EC 3.1.2.22
   H2O + Palmitoyl-CoA (n-C16:0CoA) => Coenzyme A + H+ + Hexadecanoate (n-C16:0)  (cytosol)
   Genes: MMEL_RS0112105 [WP_010238558_1]

85. Fatty-acid-CoA ligase (hexadecenoate transport via vectoral Co-A coupling) (FACOAL161t2pp)
   ATP [cytosol] + Coenzyme A [cytosol] + H+ [periplasm] + Hexadecenoate (n-C16:1) [periplasm] => AMP [cytosol] + H+ [cytosol] + Hexadecenoyl-CoA (n-C16:1CoA) [cytosol] + Diphosphate [cytosol]
   Genes: MMEL_RS0103990 [WP_010235081_1] or MMEL_RS17050 [WP_010237422_1] or MMEL_RS0114375 [WP_010239452_1] or MMEL_RS0107835 [WP_040378867_1]

86. Fatty-acid-CoA thioesterase (hexadecenoate) (FACOAE161)
   H2O + Hexadecenoyl-CoA (n-C16:1CoA) => Coenzyme A + H+ + Hexadecenoate (n-C16:1)  (cytosol)
   Genes: MMEL_RS0112105 [WP_010238558_1]

87. Fatty-acid-CoA ligase (octadecanoate transport via vectoral Co-A coupling) (FACOAL180t2pp)
   ATP [cytosol] + Coenzyme A [cytosol] + H+ [periplasm] + Octadecanoate (n-C18:0) [periplasm] => AMP [cytosol] + H+ [cytosol] + Diphosphate [cytosol] + Stearoyl-CoA (n-C18:0CoA) [cytosol]
   Genes: MMEL_RS0103990 [WP_010235081_1] or MMEL_RS17050 [WP_010237422_1] or MMEL_RS0114375 [WP_010239452_1] or MMEL_RS0107835 [WP_040378867_1]

88. Fatty-acid-CoA thioesterase (octadecanoate) (FACOAE180), EC 3.1.2.2
   H2O + Stearoyl-CoA (n-C18:0CoA) => Coenzyme A + H+ + Octadecanoate (n-C18:0)  (cytosol)
   Genes: MMEL_RS0112105 [WP_010238558_1]

89. Fatty-acid-CoA ligase (octadecenoate transport via vectoral Co-A coupling) (FACOAL181t2pp)
   ATP [cytosol] + Coenzyme A [cytosol] + H+ [periplasm] + Octadecenoate (n-C18:1) [periplasm] => AMP [cytosol] + H+ [cytosol] + Octadecenoyl-CoA (n-C18:1CoA) [cytosol] + Diphosphate [cytosol]
   Genes: MMEL_RS0103990 [WP_010235081_1] or MMEL_RS17050 [WP_010237422_1] or MMEL_RS0114375 [WP_010239452_1] or MMEL_RS0107835 [WP_040378867_1]

90. Fatty-acid-CoA thioesterase (octadecenoate) (FACOAE181)
   H2O + Octadecenoyl-CoA (n-C18:1CoA) => Coenzyme A + H+ + Octadecenoate (n-C18:1)  (cytosol)
   Genes: MMEL_RS0112105 [WP_010238558_1]

91. Fatty-acid-CoA ligase (hexanoate transport via vectoral Co-A coupling) (FACOAL60t2pp)
   ATP [cytosol] + Coenzyme A [cytosol] + H+ [periplasm] + Hexanoate (n-C6:0) [periplasm] => AMP [cytosol] + H+ [cytosol] + Hexanoyl-CoA (n-C6:0CoA) [cytosol] + Diphosphate [cytosol]
   Genes: MMEL_RS0103990 [WP_010235081_1] or MMEL_RS17050 [WP_010237422_1] or MMEL_RS0114375 [WP_010239452_1] or MMEL_RS0107835 [WP_040378867_1]

92. Fatty-acid-CoA thioesterase (hexanoate) (FACOAE60)
   H2O + Hexanoyl-CoA (n-C6:0CoA) => Coenzyme A + H+ + Hexanoate (n-C6:0)  (cytosol)
   Genes: MMEL_RS0112105 [WP_010238558_1]

93. Fatty-acid-CoA ligase (octanoate transport via vectoral Co-A coupling) (FACOAL80t2pp)
   ATP [cytosol] + Coenzyme A [cytosol] + H+ [periplasm] + Octanoate (n-C8:0) [periplasm] => AMP [cytosol] + H+ [cytosol] + Octanoyl-CoA (n-C8:0CoA) [cytosol] + Diphosphate [cytosol]
   Genes: MMEL_RS0103990 [WP_010235081_1] or MMEL_RS17050 [WP_010237422_1] or MMEL_RS0114375 [WP_010239452_1] or MMEL_RS0107835 [WP_040378867_1]

94. Fatty-acid-CoA thioesterase (octanoate) (FACOAE80)
   H2O + Octanoyl-CoA (n-C8:0CoA) => Coenzyme A + H+ + Octanoate (n-C8:0)  (cytosol)
   Genes: MMEL_RS0112105 [WP_010238558_1]

95. Glucosamine-1-phosphate N-acetyltransferase (G1PACT), EC 2.3.1.157
   Acetyl-CoA + D-Glucosamine 1-phosphate => N-Acetyl-D-glucosamine 1-phosphate + Coenzyme A + H+  (cytosol)
   Genes: glmU [WP_010234261_1]

96. UDP-N-acetylglucosamine diphosphorylase (UAGDP), EC 2.7.7.23
   N-Acetyl-D-glucosamine 1-phosphate + H+ + UTP => Diphosphate + UDP-N-acetyl-D-glucosamine  (cytosol)
   Genes: glmU [WP_010234261_1]

97. UDP-N-acetylglucosamine 1-carboxyvinyltransferase (UAGCVT), EC 2.5.1.7
   Phosphoenolpyruvate + UDP-N-acetyl-D-glucosamine => Phosphate + UDP-N-acetyl-3-O-(1-carboxyvinyl)-D-glucosamine  (cytosol)
   Genes: murA [WP_010233314_1]

98. UDP-N-acetylenolpyruvoylglucosamine reductase (UAPGR), EC 1.3.1.98
   H+ + Nicotinamide adenine dinucleotide phosphate - reduced + UDP-N-acetyl-3-O-(1-carboxyvinyl)-D-glucosamine => Nicotinamide adenine dinucleotide phosphate + UDP-N-acetylmuramate  (cytosol)
   Genes: murB [WP_010238845_1]

99. UDP-N-acetylmuramoyl-L-alanine synthetase (UAMAS), EC 6.3.2.8
   L-Alanine + ATP + UDP-N-acetylmuramate => ADP + H+ + Phosphate + UDP-N-acetylmuramoyl-L-alanine  (cytosol)
   Genes: murC [WP_010238847_1] or MMEL_RS0115695 [WP_010240041_1]

100. UDP-N-acetylmuramoyl-L-alanyl-D-glutamate synthetase (UAMAGS), EC 6.3.2.9
   ATP + D-Glutamate + UDP-N-acetylmuramoyl-L-alanine => ADP + H+ + Phosphate + UDP-N-acetylmuramoyl-L-alanyl-D-glutamate  (cytosol)
   Genes: murD [WP_010238855_1]

101. UDP-N-acetylmuramoyl-L-alanyl-D-glutamyl-meso-2,6-diaminopimelate synthetase (UAAGDS), EC 6.3.2.13
   Meso-2,6-Diaminoheptanedioate + ATP + UDP-N-acetylmuramoyl-L-alanyl-D-glutamate => ADP + H+ + Phosphate + UDP-N-acetylmuramoyl-L-alanyl-D-gamma-glutamyl-meso-2,6-diaminopimelate  (cytosol)
   Genes: MMEL_RS0112880 [WP_010238860_1]

102. UTP-glucose-1-phosphate uridylyltransferase (irreversible) (GALUi), EC 2.7.7.9
   D-Glucose 1-phosphate + H+ + UTP => Diphosphate + UDPglucose  (cytosol)
   Genes: galU [WP_010233313_1]

103. UDPglucose 6-dehydrogenase (UDPGD), EC 1.1.1.22
   H2O + 2 Nicotinamide adenine dinucleotide + UDPglucose => 3 H+ + 2 Nicotinamide adenine dinucleotide - reduced + UDP-D-glucuronate  (cytosol)
   Genes: MMEL_RS0100100 [WP_010232997_1] or MMEL_RS0113380 [WP_010239049_1]

104. Glutamine-fructose-6-phosphate transaminase (GF6PTA), EC 2.6.1.16
   D-Fructose 6-phosphate + L-Glutamine => D-Glucosamine 6-phosphate + L-Glutamate  (cytosol)
   Genes: glmS [WP_010238594_1]

105. Phosphoglucosamine mutase (PGAMT), EC 5.4.2.10
   D-Glucosamine 1-phosphate <=> D-Glucosamine 6-phosphate  (cytosol)
   Genes: glmM [WP_010235762_1]

106. Glutamate racemase (GLUR), EC 5.1.1.3
   D-Glutamate <=> L-Glutamate  (cytosol)
   Genes: murI [WP_010237219_1]

107. Murein D,D-carboxypeptidase (murein5px4p) (periplasm) (MDDCP1ex), EC 3.4.16.4
   H2O + Two disacharide linked murein units, pentapeptide crosslinked tetrapeptide (A2pm->D-ala) (middle of chain) => D-Alanine + Two disacharide linked murein units, tetrapeptide corsslinked tetrapeptide (A2pm->D-ala) (middle of chain)  (extracellular space)
   Genes: WP_010238122.1

108. Murein D,D-carboxypeptidase (murein5px4px4p) (periplasm) (MDDCP2ex), EC 3.4.16.4
   H2O + Three disacharide linked murein units (pentapeptide crosslinked tetrapeptide (A2pm->D-ala) tetrapeptide corsslinked tetrapeptide (A2pm->D-ala)) (middle of chain) => D-Alanine + Three disacharide linked murein units (tetrapeptide crosslinked tetrapeptide (A2pm->D-ala) & tetrapeptide corsslinked tetrapeptide (A2pm->D-ala)) (middle of chain)  (extracellular space)
   Genes: WP_010238122.1

109. Murein D,D-carboxypeptidase (murein5p5p) (periplasm) (MDDCP3ex), EC 3.4.16.4
   H2O + Two linked disacharide pentapeptide murein units (uncrosslinked, middle of chain) => D-Alanine + Two linked disacharide pentapeptide and tetrapeptide murein units (uncrosslinked, middle of chain)  (extracellular space)
   Genes: WP_010238122.1

110. Murein D,D-carboxypeptidase (murein5p4p) (periplasm) (MDDCP4ex), EC 3.4.16.4
   H2O + Two linked disacharide pentapeptide and tetrapeptide murein units (uncrosslinked, middle of chain) => D-Alanine + Two linked disacharide tetrapeptide murein units (uncrosslinked, middle of chain)  (extracellular space)
   Genes: WP_010238122.1

111. Murein D,D-carboxypeptidase (murein5p3p) (periplasm) (MDDCP5ex), EC 3.4.16.4
   H2O + Two linked disacharide pentapeptide and tripeptide murein units (uncrosslinked, middle of chain) => D-Alanine + Two linked disacharide tetrapeptide and tripeptide murein units (uncrosslinked, middle of chain)  (extracellular space)
   Genes: WP_010238122.1

112. Myo-inositol 1-phosphatase (MI1PP), EC 3.1.3.25
   H2O + 1D-myo-Inositol 1-phosphate => Myo-Inositol + Phosphate  (cytosol)
   Genes: MMEL_RS0105080 [WP_010235563_1] or MMEL_RS0110030 [WP_010237769_1]

113. Undecaprenyl-diphosphatase (UDCPDP)
   H2O + Undecaprenyl diphosphate => H+ + Phosphate + Undecaprenyl phosphate  (cytosol)
   Genes: MMEL_RS0100890 [WP_010233375_1]

114. Undecaprenyl phosphate transport (external to cytoplasm) (UDCPPtexi)
   Undecaprenyl phosphate [extracellular space] => Undecaprenyl phosphate [cytosol]

115. GDP-mannose phyrophosphatase (GDPMNP), EC 3.6.1.21
   GDP-D-mannose + H2O => GMP + 2 H+ + D-Mannose 1-phosphate  (cytosol)

116. Mannose-1-phosphate guanylyltransferase (GDP) (MAN1PT2), EC 2.7.7.22
   GDP + H+ + D-Mannose 1-phosphate => GDP-D-mannose + Phosphate  (cytosol)
   Genes: MMEL_RS0105165 [WP_010235596_1]

Genes: fabZ, phbB, budC, MMEL_RS0103965, MMEL_RS0114945, fabG, MMEL_RS0108415, MMEL_RS0113995, fabF, MMEL_RS0102475, MMEL_RS0114195, MMEL_RS0112835, fabI, MMEL_RS0107650, MMEL_RS0112105, MMEL_RS0103990, MMEL_RS17050, MMEL_RS0114375, MMEL_RS0107835, glmU, galU, glmS, murI, MMEL_RS0105165, WP_010238122.1, MMEL_RS0105080, MMEL_RS0110030, mraY, glmM, MMEL_RS0112880, murA, murG, murD, murC, MMEL_RS0115695, murB, MMEL_RS0100890, MMEL_RS0100100, MMEL_RS0113380, MMEL_RS0112875